Organism: Setaria italica
Source: MapMan bin assignment (PLAZA 5.0)

Component KAE1 (1):
Seita.3G111100

Component BUD32 (1):
Seita.9G265900

Component CGI121 (1):
Seita.5G097700

Component PCC1 (2):
Seita.J000500 Seita.5G330900

MapMan bin: RNA processing > RNA modification > N6-threonylcarbamoylation > KEOPS/EKC threonylcarbamoyl-AMP synthase complex
Identifier: 16.5.2.2
Parent bin: RNA processing > RNA modification > N6-threonylcarbamoylation
Child terms with annotated genes: RNA processing > RNA modification > N6-threonylcarbamoylation > KEOPS/EKC threonylcarbamoyl-AMP synthase complex > component KAE1 (1); RNA processing > RNA modification > N6-threonylcarbamoylation > KEOPS/EKC threonylcarbamoyl-AMP synthase complex > component BUD32 (1); RNA processing > RNA modification > N6-threonylcarbamoylation > KEOPS/EKC threonylcarbamoyl-AMP synthase complex > component CGI121 (1); RNA processing > RNA modification > N6-threonylcarbamoylation > KEOPS/EKC threonylcarbamoyl-AMP synthase complex > component PCC1 (2)
